Organism: Fluviicola chungangensis. Proteins placed by automatic annotation (unreviewed entries).

Sub-pathway: adenosylcobalamin from cob(II)yrinate a,c-diamide
Step 2 of 7: corrinoid adenosyltransferase (EC 2.5.1.17). Genes: FO442_12600 (A0A556MPX5)
  2 cob(II)alamin + reduced [electron-transfer flavoprotein] + 2 ATP = 2 adenosylcob(III)alamin + 2 triphosphate + oxidized [electron-transfer flavoprotein] + 3 H(+) [RHEA:28671]
  2 cob(II)yrinate a,c diamide + reduced [electron-transfer flavoprotein] + 2 ATP = 2 adenosylcob(III)yrinate a,c-diamide + 2 triphosphate + oxidized [electron-transfer flavoprotein] + 3 H(+) [RHEA:11528]

Pathway: adenosylcobalamin biosynthesis (cofactor biosynthesis) in Fluviicola chungangensis.
